TMEM47
Organism: Homo sapiens

Predicted complexes listed under this subunit:
- CHRNB1, TMEM47, SNX8 [hu.MAP3]